Disease: Diaphragmatic Hernia 3
Species: Mus musculus
Database: Rat Genome Database disease ontology annotations
Identifier: DOID:9000460
Synonyms: DIH3
Parent terms: is a congenital diaphragmatic hernia
Evidence codes: ISO sequence orthology

Genes annotated directly (1):
- Zfpm2 (zinc finger protein, multitype 2): ISO from CTD; ISO from OMIM; ISO from ClinVar PMID:25741868
